One subsystem of EMBL GEMs Streptomyces viridochromogenes DSM 40736, a genome-scale metabolic model of Streptomyces viridochromogenes DSM 40736: 41 reactions and 40 genes.
The model file names no subsystems; reactions are grouped by the subsystem or pathway that their identifiers have in BiGG, VMH, KEGG or MetaCyc, so a group may be only a fragment of its pathway.

1. Acetylornithine deacetylase, EC 3.5.1.16
   N2-Acetyl-L-ornithine + H2O -> Acetate + Ornithine  (cytosol)
   Genes: WP_003989154.1

2. Ornithine carbamoyltransferase, EC 2.1.3.3
   Carbamoyl phosphate + Ornithine <-> L-Citrulline + H+ + Phosphate  (cytosol)
   Genes: WP_003993648.1

3. Argininosuccinate synthase, EC 6.3.4.5
   L-Aspartate + ATP + L-Citrulline -> AMP + N(omega)-(L-Arginino)succinate + H+ + Diphosphate  (cytosol)
   Genes: WP_003989044.1 or WP_003993944.1

4. Argininosuccinate lyase, EC 4.3.2.1
   N(omega)-(L-Arginino)succinate <-> L-Arginine + Fumarate  (cytosol)
   Genes: WP_003989043.1 or WP_003993944.1

5. Arginine decarboxylase, EC 4.1.1.19
   L-Arginine + H+ -> Agmatine + CO2  (cytosol)
   Genes: WP_003987800.1

6. Agmatinase, EC 3.5.3.11
   Agmatine + H2O -> Putrescine + Urea  (cytosol)
   Genes: WP_003990417.1

7. Putrescine Transaminase, EC 2.6.1.82
   2-Oxoglutarate + Putrescine -> 4-Aminobutanal + L-Glutamate  (cytosol)
   Genes: WP_003994391.1 or WP_039931817.1

8. Aminobutyraldehyde dehydrogenase, EC 1.2.1.3
   4-Aminobutanal + H2O + Nicotinamide adenine dinucleotide -> 4-Aminobutanoate + 2 H+ + Nicotinamide adenine dinucleotide - reduced  (cytosol)
   Genes: WP_003991966.1 or WP_003993293.1 or WP_039933549.1

9. 4-aminobutyrate transaminase, EC 2.6.1.19
   4-Aminobutanoate + 2-Oxoglutarate -> L-Glutamate + Succinic semialdehyde  (cytosol)
   Genes: WP_003993330.1 or WP_039931817.1

10. N-acetylglutamate synthase, EC 2.3.1.1
   Acetyl-CoA + L-Glutamate -> N-Acetyl-L-glutamate + Coenzyme A + H+  (cytosol)
   Genes: WP_003989055.1 or WP_003992014.1

11. Acetylglutamate kinase, EC 2.7.2.8
   N-Acetyl-L-glutamate + ATP -> N-Acetyl-L-glutamyl 5-phosphate + ADP  (cytosol)

12. N-acetyl-g-glutamyl-phosphate reductase, EC 1.2.1.38
   N-Acetyl-L-glutamate 5-semialdehyde + Nicotinamide adenine dinucleotide phosphate + Phosphate <-> N-Acetyl-L-glutamyl 5-phosphate + H+ + Nicotinamide adenine dinucleotide phosphate - reduced  (cytosol)
   Genes: WP_003989056.1

13. Acetylornithine transaminase, EC 2.6.1.11
   N2-Acetyl-L-ornithine + 2-Oxoglutarate <-> N-Acetyl-L-glutamate 5-semialdehyde + L-Glutamate  (cytosol)
   Genes: WP_003989053.1 or WP_003994391.1

14. N-acetylornithine deacetylase
   N-Acetyl-L-glutamate 5-semialdehyde + H2O -> Acetate + L-Glutamate 5-semialdehyde  (cytosol)
   Genes: WP_003989154.1

15. L-glutamate 5-semialdehyde dehydratase (spontaneous)
   L-Glutamate 5-semialdehyde -> 1-Pyrroline-5-carboxylate + H+ + H2O  (cytosol)
   Genes: none (spontaneous)

16. 1-pyrroline-5-carboxylate dehydrogenase, EC 1.5.1.12
   1-Pyrroline-5-carboxylate + 2 H2O + Nicotinamide adenine dinucleotide -> L-Glutamate + H+ + Nicotinamide adenine dinucleotide - reduced  (cytosol)
   Genes: WP_003993159.1

17. Glutamate 5-kinase, EC 2.7.2.11
   ATP + L-Glutamate -> ADP + L-Glutamate 5-phosphate  (cytosol)
   Genes: WP_003990199.1

18. Glutamate-5-semialdehyde dehydrogenase, EC 1.2.1.41
   L-Glutamate 5-phosphate + H+ + Nicotinamide adenine dinucleotide phosphate - reduced -> L-Glutamate 5-semialdehyde + Nicotinamide adenine dinucleotide phosphate + Phosphate  (cytosol)
   Genes: WP_003990197.1

19. Glutamate 5 semialdehyde dehydrogenase, EC 1.2.1.41
   L-Glutamate 5-phosphate + H+ + Nicotinamide adenine dinucleotide - reduced -> L-Glutamate 5-semialdehyde + Nicotinamide adenine dinucleotide + Phosphate  (cytosol)
   Genes: WP_003990197.1

20. 2-keto-4-methylthiobutyrate transamination, EC 2.6.1.5, 2.6.1.57
   L-Glutamate + 2-keto-4-methylthiobutyrate -> 2-Oxoglutarate + L-Methionine  (cytosol)
   Genes: WP_003988156.1

21. Ornithine transaminase, EC 2.6.1.13
   2-Oxoglutarate + Ornithine -> L-Glutamate + L-Glutamate 5-semialdehyde  (cytosol)
   Genes: WP_003994391.1

22. Pyrroline-5-carboxylate reductase, EC 1.5.1.2
   1-Pyrroline-5-carboxylate + 2 H+ + Nicotinamide adenine dinucleotide phosphate - reduced -> Nicotinamide adenine dinucleotide phosphate + L-Proline  (cytosol)
   Genes: WP_003992041.1

23. Proline dehydrogenase, EC 1.5.99.8
   Flavin adenine dinucleotide oxidized + L-Proline -> 1-Pyrroline-5-carboxylate + Flavin adenine dinucleotide reduced + H+  (cytosol)
   Genes: WP_003993158.1

24. Pyrroline-5-carboxylate reductase(nadh), EC 1.5.99.8
   1-Pyrroline-5-carboxylate + 2 H+ + Nicotinamide adenine dinucleotide - reduced -> Nicotinamide adenine dinucleotide + L-Proline  (cytosol)
   Genes: WP_003992041.1

25. Succinate-semialdehyde dehydrogenase (NAD), EC 1.2.1.24
   H2O + Nicotinamide adenine dinucleotide + Succinic semialdehyde -> 2 H+ + Nicotinamide adenine dinucleotide - reduced + Succinate  (cytosol)
   Genes: WP_003988142.1 or WP_003994770.1 or WP_078506972.1 or (WP_003988679.1 and WP_003992429.1)

26. Succinate-semialdehyde dehydrogenase (NADP), EC 1.2.1.79
   H2O + Nicotinamide adenine dinucleotide phosphate + Succinic semialdehyde -> 2 H+ + Nicotinamide adenine dinucleotide phosphate - reduced + Succinate  (cytosol)
   Genes: WP_003988142.1 or WP_003988679.1 or WP_003989192.1 or WP_003992429.1 or WP_078506972.1 or (WP_003988679.1 and WP_003992429.1)

27. Spermidine synthase, EC 2.5.1.16
   S-Adenosylmethioninamine + Putrescine -> 5-Methylthioadenosine + H+ + Spermidine  (cytosol)
   Genes: WP_003991801.1 or WP_003992914.1

28. 5  methylthioadenosine phosphorylase, EC 2.4.2.28
   5-Methylthioadenosine + Phosphate -> Adenine + 5-Methylthio-5-deoxy-D-ribose 1-phosphate  (cytosol)
   Genes: WP_003990871.1

29. 5-methylthioribose-1-phosphate isomerase, EC 5.3.1.23
   5-Methylthio-5-deoxy-D-ribose 1-phosphate <-> 5-Methylthio-5-deoxy-D-ribulose 1-phosphate  (cytosol)
   Genes: WP_003990657.1

30. 5-Methylthio-5-deoxy-D-ribulose 1-phosphate dehydratase, EC 4.2.1.109
   5-Methylthio-5-deoxy-D-ribulose 1-phosphate -> H2O + 2,3-diketo-5-methylthio-1-phosphopentane  (cytosol)

31. 2,3-diketo-5-methylthio-1-phosphopentane degradation reaction
   3 H2O + 2 Nicotinamide adenine dinucleotide + 2,3-diketo-5-methylthio-1-phosphopentane -> Formate + 4 H+ + 2 Nicotinamide adenine dinucleotide - reduced + Phosphate + 2-keto-4-methylthiobutyrate  (cytosol)

32. Glutathionylspermidine synthetase, EC 6.3.1.8, 6.3.1.9
   ATP + Reduced glutathione + Spermidine -> ADP + Glutathionylspermidine + H+ + Phosphate  (cytosol)
   Genes: WP_003992492.1

33. Glutathionylspermidine amidase, EC 3.5.1.-, 3.5.1.78
   Glutathionylspermidine + H2O -> Reduced glutathione + Spermidine  (cytosol)
   Genes: WP_003992492.1

34. L Arginine pyruvate transaminase, EC 2.6.1.84
   L-Arginine + Pyruvate <-> L-Alanine + 2-Oxoarginine  (cytosol)
   Genes: WP_003992073.1

35. Oxoarginine decarboxylase, EC 4.1.1.75
   H+ + 2-Oxoarginine -> CO2 + 4-Guanidinobutanal  (cytosol)
   Genes: WP_003990416.1

36. 4 Guanidinobutanoate, EC 1.2.1.54
   H2O + Nicotinamide adenine dinucleotide + 4-Guanidinobutanal -> 2 H+ + Nicotinamide adenine dinucleotide - reduced + 4 Guanidinobutanoate  (cytosol)
   Genes: WP_003994852.1

37. 4-Guanidinobutanoate amidinohydrolase, EC 3.5.3.7
   H2O + 4 Guanidinobutanoate -> 4-Aminobutanoate + Urea  (cytosol)
   Genes: WP_003990417.1

38. Ornithine cyclodeaminase, EC 4.3.1.12
   Ornithine -> Ammonium + L-Proline  (cytosol)
   Genes: WP_003995200.1

39. Adenosylmethionine decarboxylase, EC 4.1.1.50
   S-Adenosyl-L-methionine + H+ -> S-Adenosylmethioninamine + CO2  (cytosol)

40. Aminopeptidase (pro-gly)
   H2O + L-Prolinylglycine -> Glycine + L-Proline  (cytosol)
   Genes: WP_003989717.1

41. Carbamoyl-phosphate synthase (glutamine-hydrolysing), EC 6.3.5.5
   2 ATP + L-Glutamine + H2O + Bicarbonate -> 2 ADP + Carbamoyl phosphate + L-Glutamate + 2 H+ + Phosphate  (cytosol)
   Genes: WP_003988950.1

Subsystem: Arginine and proline metabolism